7-cyano-7-deazaguanine biosynthesis in Amycolatopsis eburnea

Class: Purine metabolism. Proteins placed by automatic annotation (unreviewed entries).

Member: 6-carboxytetrahydropterin synthase (EC 4.1.2.50). Genes: EIY87_12485 (A0A3R9F9H7)
  7,8-dihydroneopterin 3'-triphosphate + H2O = 6-carboxy-5,6,7,8-tetrahydropterin + triphosphate + acetaldehyde + 2 H(+) [RHEA:27966]
